Tetrahydrofolate interconversion in Pelagimonas varians

Class: One-carbon metabolism. Proteins placed by automatic annotation (unreviewed entries).

Member: glycine hydroxymethyltransferase (EC 2.1.2.1); D-alanine 2-hydroxymethyltransferase (EC 2.1.2.7). Genes: glyA1 (PEV8663_00830, A0A238K2A2)
  (6R)-5,10-methylene-5,6,7,8-tetrahydrofolate + glycine + H2O = (6S)-5,6,7,8-tetrahydrofolate + L-serine [RHEA:15481]
  (6R)-5,10-methylene-5,6,7,8-tetrahydrofolate + D-alanine + H2O = 2-methylserine + (6S)-5,6,7,8-tetrahydrofolate [RHEA:10064]
Member: methylenetetrahydrofolate reductase (NADH) (EC 1.5.1.54); methylenetetrahydrofolate reductase [NAD(P)H] (EC 1.5.1.20). Genes: metF (PEV8663_03262, A0A238KUB9)
  (6S)-5-methyl-5,6,7,8-tetrahydrofolate + NAD(+) = (6R)-5,10-methylene-5,6,7,8-tetrahydrofolate + NADH + H(+) [RHEA:19821]
Member: formate--tetrahydrofolate ligase (EC 6.3.4.3). Genes: fhs (PEV8663_02954, A0A238KQE5)
  (6S)-5,6,7,8-tetrahydrofolate + formate + ATP = (6R)-10-formyltetrahydrofolate + ADP + phosphate [RHEA:20221]
Member: methylenetetrahydrofolate dehydrogenase (NADP(+)) (EC 1.5.1.5); methenyltetrahydrofolate cyclohydrolase (EC 3.5.4.9). Genes: folD_2 (PEV8663_02952, A0A238KQR3)
  (6R)-5,10-methylene-5,6,7,8-tetrahydrofolate + NADP(+) = (6R)-5,10-methenyltetrahydrofolate + NADPH [RHEA:22812]
  (6R)-5,10-methenyltetrahydrofolate + H2O = (6R)-10-formyltetrahydrofolate + H(+) [RHEA:23700]
Member: methenyltetrahydrofolate cyclohydrolase (EC 3.5.4.9); methylenetetrahydrofolate dehydrogenase (NADP(+)) (EC 1.5.1.5). Genes: folD_1 (PEV8663_02950, A0A238KQC5)
  (6R)-5,10-methenyltetrahydrofolate + H2O = (6R)-10-formyltetrahydrofolate + H(+) [RHEA:23700]
  (6R)-5,10-methylene-5,6,7,8-tetrahydrofolate + NADP(+) = (6R)-5,10-methenyltetrahydrofolate + NADPH [RHEA:22812]
